Organism: Lobosporangium transversale. Proteins placed by automatic annotation (unreviewed entries).

Other members. Genes: BCR41DRAFT_376702 (A0A1Y2GYX3)

Pathway: L-ascorbate biosynthesis (cofactor biosynthesis) in Lobosporangium transversale.
